AGORA2 Lactobacillus animalis ERR2221125: Valine, leucine, and isoleucine metabolism
Organism: Lactobacillus animalis ERR2221125
8 reactions and 4 genes.
Reactions are grouped by the subsystem they have in other AGORA2 strains.

1. 2-Acetolactate pyruvate-lyase (carboxylating), EC 2.2.1.6
   (S)-2-Acetolactate + Thiamine diphosphate <=> Hydroxy ethyl Thiamin diphosphate + Pyruvate  (cytoplasm)
   Genes: ERR2221125.contigs.RAST.CDS.385
   MetaNetX MNXR70454

2. pyruvatethiamin diphosphate acetaldehydetransferase, EC 2.2.1.6
   H+ + Pyruvate + Thiamine diphosphate => CO2 + Hydroxy ethyl Thiamin diphosphate  (cytoplasm)
   Genes: ERR2221125.contigs.RAST.CDS.385 or (ERR2221125.contigs.RAST.CDS.2028 and ERR2221125.contigs.RAST.CDS.2027)
   MetaNetX MNXR73600

3. Isoleucine Transaminase, EC 2.6.1.42
   2-Oxoglutarate + L-isoleucine <=> 3-methyl-2-oxopentanoate + L-glutamate  (cytoplasm)
   Genes: ERR2221125.contigs.RAST.CDS.677
   Rhea 24804; KEGG R02199; MetaNetX MNXR96228

4. 2-oxoisovalerate dehydrogenase (acylating; 3-methyl-2-oxopentanoate), EC 1.2.1.25
   3-methyl-2-oxopentanoate + CoA + NAD+ => 2-methylbutanoyl-CoA(4-) + CO2 + NADH  (cytoplasm)
   MetaNetX MNXR79602

5. Leucine Transaminase, EC 2.6.1.42, 2.6.1.6, 2.6.1.67
   2-Oxoglutarate + L-leucine <=> 4-methyl-2-oxopentanoate + L-glutamate  (cytoplasm)
   Genes: ERR2221125.contigs.RAST.CDS.677
   Rhea 18324; KEGG R01090; MetaNetX MNXR96229

6. 2-oxoisovalerate dehydrogenase (acylating; 4-methyl-2-oxopentaoate), EC 1.2.1.25
   4-methyl-2-oxopentanoate + CoA + NAD+ <=> CO2 + Isovaleryl-CoA + NADH  (cytoplasm)
   MetaNetX MNXR3955

7. Valine Transaminase, EC 2.6.1.42, 2.6.1.6
   2-Oxoglutarate + L-valine <=> 3-methyl-2-oxobutanoate + L-glutamate  (cytoplasm)
   Genes: ERR2221125.contigs.RAST.CDS.677
   KEGG R01214; MetaNetX MNXR96230

8. Lipoamide synthase, EC 1.2.4.1
   S-Acetyldihydrolipoamide + Thiamine diphosphate => Hydroxy ethyl Thiamin diphosphate + lipoamide  (cytoplasm)
   Genes: ERR2221125.contigs.RAST.CDS.2028 and ERR2221125.contigs.RAST.CDS.2027
   MetaNetX MNXR79609

Genes: ERR2221125.contigs.RAST.CDS.385, ERR2221125.contigs.RAST.CDS.2028, ERR2221125.contigs.RAST.CDS.2027, ERR2221125.contigs.RAST.CDS.677